FMN biosynthesis in Acetoanaerobium sticklandii DSM 519

Class: Cofactor biosynthesis. Proteins placed by automatic annotation (unreviewed entries).

Sub-pathway: FMN from riboflavin (ATP route)
Step 1 of 1: riboflavin kinase (EC 2.7.1.26); FAD synthase (EC 2.7.7.2). Genes: CLOST_1686 (E3PSF2)
  riboflavin + ATP = FMN + ADP + H(+) [RHEA:14357]
  FMN + ATP + H(+) = FAD + diphosphate [RHEA:17237]
